Small cell lung cancer - Suncus etruscus (white-toothed pygmy shrew)
KEGG pathway setr05222
Organism: Suncus etruscus (white-toothed pygmy shrew) (Eukaryotes > Animals > Mammals > Eulipotyphla)
Genes are placed on KEGG's reference pathway by orthology. The organism may not use every step.
Class: Human Diseases > Cancer: specific types

## Interactions and regulation (reference wiring, genes placed by orthology)
  Retinoate/9-cis-Retinoic acid has lost its interaction with the complex of RXRA/RXRB/RXRG + RARB.
  BCL2 inhibits BAX.
  TP53 has lost its interaction with CDKN1A, GADD45G/GADD45A/GADD45B, BAX, BAK1, DDB2 and POLK.
  126002106 [CYC] group (126002106 [CYC], 126009755 [CYC], 126013516 [CYC], 126015739 [CYC], 126016071 [CYC], 126020038 [CYC], 126020042 [CYC], 126024011 [CYC], 126031102 [CYC]) has lost its interaction with CASP9.
  CASP9 has lost its interaction with 126006887 [CASP3]/126007206 [CASP3]/126007207 [CASP3].
  APAF1 has lost its interaction with CASP9.
  SKP2 inhibits CDKN1B.
  CDKN1B inhibits the complex of CCNE2/CCNE1/126015667 [CCNE] + CDK2.
  The complex of CCNE2/CCNE1/126015667 [CCNE] + CDK2 phosphorylates RB1.
  E2F1/E2F2/E2F3 dissociates from RB1.
  The complex of MAX + MYC induces expression of the complex of CDK4/CDK6 + CCND1.
  The complex of MAX + MYC inhibits ZBTB17.
  ZBTB17 induces expression of 126002723 [CDKN2B].
  126002723 [CDKN2B] inhibits the complex of CDK4/CDK6 + CCND1.
  The complex of CDK4/CDK6 + CCND1 phosphorylates RB1.
  LAMC1 group (LAMC1, LAMB1, LAMA1, LAMA2, FN1, COL4A5, COL4A3, COL4A4, COL4A2, COL4A1, LAMA3, LAMA5, LAMA4, LAMB2, LAMB3, LAMC2, LAMC3) activates the complex of ITGB1 + ITGA2B group (ITGA2B, ITGA2, ITGA3, ITGA6, ITGAV).
  The complex of ITGB1 + ITGA2B group activates PTK2.
  PTK2 activates PIK3CD group (PIK3CD, PIK3CB, PIK3CA, PIK3R1, PIK3R3, PIK3R2).
  PIK3CD group is linked to AKT3/AKT2/AKT1 via Phosphatidylinositol-3,4,5-trisphosphate.
  AKT3/AKT2/AKT1 activates CHUK/IKBKB/IKBKG by phosphorylation.
  CHUK/IKBKB/IKBKG phosphorylates NFKBIA.
  NFKBIA dissociates from NFKB1/RELA.
  NFKB1/RELA induces expression of CCND1, BIRC2/XIAP/126016078 [BIRC2_3], BCL2L1, TRAF1 group (TRAF1, TRAF2, TRAF3, TRAF6, TRAF4), PTGS2 and NOS2.
  PTEN has lost its interaction with Phosphatidylinositol-3,4,5-trisphosphate.

## Genes
  PIK3CD (126011501): phosphatidylinositol 4,5-bisphosphate 3-kinase catalytic subunit delta isoform [K00922; EC 2.7.1.153]
  PIK3CB (126012035): phosphatidylinositol 4,5-bisphosphate 3-kinase catalytic subunit beta isoform [K00922; EC 2.7.1.153]
  PIK3CA (126012036): phosphatidylinositol 4,5-bisphosphate 3-kinase catalytic subunit alpha isoform [K00922; EC 2.7.1.153]
  PTEN (125995101): phosphatidylinositol 3,4,5-trisphosphate 3-phosphatase and dual-specificity protein phosphatase PTEN [K01110; EC 3.1.3.16, 3.1.3.48, 3.1.3.67]
  FHIT (126014105): bis(5'-adenosyl)-triphosphatase [K01522; EC 3.6.1.29]
  APAF1 (126021976): apoptotic protease-activating factor 1 [K02084]
  CDK4 (126022235): cyclin-dependent kinase 4 [K02089; EC 2.7.11.22]
  CDK6 (126024450): cyclin-dependent kinase 6 [K02091; EC 2.7.11.22]
  BAX (126027215): apoptosis regulator BAX isoform X1 [K02159]
  BCL2 (126020600): apoptosis regulator Bcl-2 [K02161]
  126006887: caspase-3-like [K02187; EC 3.4.22.56]
  126007206: caspase-3-like [K02187; EC 3.4.22.56]
  126007207: caspase-3-like [K02187; EC 3.4.22.56]
  CDK2 (126023016): cyclin-dependent kinase 2 isoform X1 [K02206; EC 2.7.11.22]
  NFKB1 (126027544): nuclear factor NF-kappa-B p105 subunit [K02580]
  PIK3R1 (126001552): LOW QUALITY PROTEIN: phosphatidylinositol 3-kinase regulatory subunit alpha [K02649]
  PIK3R3 (126011086): phosphatidylinositol 3-kinase regulatory subunit gamma isoform X1 [K02649]
  PIK3R2 (126030200): phosphatidylinositol 3-kinase regulatory subunit beta [K02649]
  TRAF1 (126009381): TNF receptor-associated factor 1 [K03172]
  TRAF2 (126009254): TNF receptor-associated factor 2 [K03173; EC 2.3.2.27]
  TRAF3 (126033344): TNF receptor-associated factor 3 [K03174]
  TRAF6 (126017923): TNF receptor-associated factor 6 [K03175; EC 2.3.2.27]
  POLK (126001478): DNA polymerase kappa [K03511; EC 2.7.7.7]
  SKP2 (126001810): S-phase kinase-associated protein 2 [K03875]
  MYC (125997181): myc proto-oncogene protein [K04377]
  CASP9 (126006575): caspase-9 [K04399; EC 3.4.22.62]
  GADD45G (126003398): growth arrest and DNA damage-inducible protein GADD45 gamma [K04402]
  GADD45A (126010817): growth arrest and DNA damage-inducible protein GADD45 alpha [K04402]
  GADD45B (126031185): growth arrest and DNA damage-inducible protein GADD45 beta [K04402]
  TP53 (125998025): LOW QUALITY PROTEIN: cellular tumor antigen p53 [K04451]
  MAX (126004094): protein max [K04453]
  AKT3 (126013417): RAC-gamma serine/threonine-protein kinase isoform X1 [K04456; EC 2.7.11.1]
  AKT2 (126028133): RAC-beta serine/threonine-protein kinase [K04456; EC 2.7.11.1]
  AKT1 (126033346): RAC-alpha serine/threonine-protein kinase [K04456; EC 2.7.11.1]
  CHUK (126033816): inhibitor of nuclear factor kappa-B kinase subunit alpha [K04467; EC 2.7.11.10]
  CCND1 (126019074): G1/S-specific cyclin-D1 [K04503]
  BCL2L1 (126017437): bcl-2-like protein 1 [K04570]
  126002723: cyclin-dependent kinase inhibitor 2B [K04685]
  XIAP (125999096): E3 ubiquitin-protein ligase XIAP [K04725; EC 2.3.2.27]
  NFKBIA (125998702): NF-kappa-B inhibitor alpha [K04734]
  RELA (126019025): transcription factor p65 [K04735]
  LAMC1 (126014269): LOW QUALITY PROTEIN: laminin subunit gamma-1 [K05635]
  LAMB1 (126022799): laminin subunit beta-1 [K05636]
  LAMA1 (126004466): laminin subunit alpha-1 [K05637]
  LAMA2 (126005849): laminin subunit alpha-2 [K05637]
  FN1 (126023916): fibronectin [K05717]
  ITGB1 (126013943): integrin beta-1 [K05719]
  PTK2 (126009430): focal adhesion kinase 1 isoform X1 [K05725; EC 2.7.10.2]
  COL4A5 (125999067): collagen alpha-5(IV) chain [K06237]
  COL4A3 (126001121): collagen alpha-3(IV) chain [K06237]
  COL4A4 (126001649): collagen alpha-4(IV) chain [K06237]
  COL4A2 (126015550): collagen alpha-2(IV) chain isoform X1 [K06237]
  COL4A1 (126015551): collagen alpha-1(IV) chain [K06237]
  LAMA3 (126004489): laminin subunit alpha-3 [K06240]
  LAMA5 (126014167): laminin subunit alpha-5 [K06240]
  LAMA4 (126005910): laminin subunit alpha-4 [K06241]
  LAMB2 (126014007): laminin subunit beta-2 [K06243]
  LAMB3 (126004304): laminin subunit beta-3 [K06244]
  LAMC2 (126014268): laminin subunit gamma-2 [K06246]
  LAMC3 (126008537): laminin subunit gamma-3 [K06247]
  ITGA2B (126020216): LOW QUALITY PROTEIN: integrin alpha-IIb [K06476]
  ITGA2 (126001843): integrin alpha-2 [K06481]
  ITGA3 (126016471): integrin alpha-3 [K06482]
  ITGA6 (126009161): integrin alpha-6 [K06485]
  ITGAV (126008895): integrin alpha-V [K06487]
  RB1 (126016198): retinoblastoma-associated protein isoform X1 [K06618]
  E2F3 (125996177): transcription factor E2F3 [K06620]
  CDKN1B (126022439): cyclin-dependent kinase inhibitor 1B [K06624]
  CDKN1A (125996497): cyclin-dependent kinase inhibitor 1 [K06625]
  CCNE2 (126008735): G1/S-specific cyclin-E2 [K06626]
  126015667: G1/S-specific cyclin-E1-like [K06626]
  CCNE1 (126028468): G1/S-specific cyclin-E1 [K06626]
  IKBKB (126006407): inhibitor of nuclear factor kappa-B kinase subunit beta isoform X1 [K07209; EC 2.7.11.10]
  IKBKG (125999080): NF-kappa-B essential modulator isoform X1 [K07210]
  RXRA (126009545): retinoic acid receptor RXR-alpha [K08524]
  RXRB (125995682): retinoic acid receptor RXR-beta isoform X1 [K08525]
  RXRG (126014302): LOW QUALITY PROTEIN: retinoic acid receptor RXR-gamma [K08526]
  RARB (125997880): retinoic acid receptor beta [K08528]
  126002106: cytochrome c [K08738]
  126009755: cytochrome c [K08738]
  126013516: cytochrome c [K08738]
  126015739: cytochrome c [K08738]
  126016071: cytochrome c [K08738]
  126020038: cytochrome c [K08738]
  126020042: cytochrome c [K08738]
  126024011: cytochrome c [K08738]
  126031102: cytochrome c [K08738]
  E2F2 (126011154): transcription factor E2F2 [K09389]
  TRAF4 (126008011): TNF receptor-associated factor 4 [K09848]
  DDB2 (126017658): DNA damage-binding protein 2 [K10140]
  ZBTB17 (126006525): zinc finger and BTB domain-containing protein 17 [K10500]
  PTGS2 (126013403): prostaglandin G/H synthase 2 isoform X1 [K11987; EC 1.14.99.1]
  NOS2 (126030732): nitric oxide synthase, inducible [K13241; EC 1.14.13.39]
  BAK1 (125996343): bcl-2 homologous antagonist/killer [K14021]
  BIRC2 (126016039): baculoviral IAP repeat-containing protein 2 [K16060]
  126016078: baculoviral IAP repeat-containing protein 2/3 [K16060]
  E2F1 (126017556): transcription factor E2F1 [K17454]
